# Phenylalanine, tyrosine and tryptophan biosynthesis - Corynebacterium provencense
KEGG pathway cpre00400
Organism: Corynebacterium provencense (Prokaryotes > Bacteria > Actinomycetota > Corynebacterium)
Projected from a reference pathway through KEGG orthologs, so not all of it need apply to this organism.
Class: Metabolism > Amino acid metabolism

Shikimate pathway, phosphoenolpyruvate + erythrose-4P => chorismate (module M00022, partly present)
(1) Phosphoenolpyruvate + D-Erythrose 4-phosphate => 2-Dehydro-3-deoxy-D-arabino-heptonate 7-phosphate. Phosphoenolpyruvate + D-Erythrose 4-phosphate + H2O <=> 2-Dehydro-3-deoxy-D-arabino-heptonate 7-phosphate + Orthophosphate (R01826, EC 2.5.1.54). Catalysed by 3-deoxy-7-phosphoheptulonate synthase: aroG (Csp1_16660).
(2) 2-Dehydro-3-deoxy-D-arabino-heptonate 7-phosphate => 3-Dehydroquinate. 2-Dehydro-3-deoxy-D-arabino-heptonate 7-phosphate <=> 3-Dehydroquinate + Orthophosphate (R03083, EC 4.2.3.4). Catalysed by shikimate kinase / 3-dehydroquinate synthase: aroB (Csp1_13420).
(3) 3-Dehydroquinate <=> 3-Dehydroshikimate. 3-Dehydroquinate <=> 3-Dehydroshikimate + H2O (R03084, EC 4.2.1.10). Catalysed by 3-dehydroquinate dehydratase II: aroQ (Csp1_13430).
(4) 3-Dehydroshikimate <=> Shikimate. Reaction R02413. No gene is listed for this step.
(5) Shikimate => Shikimate 3-phosphate. ATP + Shikimate <=> ADP + Shikimate 3-phosphate (R02412, EC 2.7.1.71). Catalysed by shikimate kinase / 3-dehydroquinate synthase: aroB.
(6) Shikimate 3-phosphate <=> 5-O-(1-Carboxyvinyl)-3-phosphoshikimate. Phosphoenolpyruvate + Shikimate 3-phosphate <=> Orthophosphate + 5-O-(1-Carboxyvinyl)-3-phosphoshikimate (R03460, EC 2.5.1.19). Catalysed by 3-phosphoshikimate 1-carboxyvinyltransferase: aroA (Csp1_07980).
(7) 5-O-(1-Carboxyvinyl)-3-phosphoshikimate => Chorismate. 5-O-(1-Carboxyvinyl)-3-phosphoshikimate <=> Chorismate + Orthophosphate (R01714, EC 4.2.3.5). Catalysed by chorismate synthase: aroC (Csp1_13410).

Tryptophan biosynthesis, chorismate => tryptophan (module M00023, partly present)
(1) Chorismate => Anthranilate. Chorismate + Ammonia <=> Anthranilate + Pyruvate + H2O (R00985, EC 4.1.3.27). Catalysed by anthranilate synthase component I: trpE (Csp1_16020). Alternatively: Chorismate + L-Glutamine <=> Anthranilate + Pyruvate + L-Glutamate (R00986, EC 4.1.3.27). Catalysed by anthranilate synthase component I: trpE.
(2) Anthranilate <=> N-(5-Phospho-D-ribosyl)anthranilate. N-(5-Phospho-D-ribosyl)anthranilate + Diphosphate <=> Anthranilate + 5-Phospho-alpha-D-ribose 1-diphosphate (R01073, EC 2.4.2.18). Catalysed by anthranilate phosphoribosyltransferase: trpD (Csp1_16810).
(3) N-(5-Phospho-D-ribosyl)anthranilate <=> 1-(2-Carboxyphenylamino)-1-deoxy-D-ribulose 5-phosphate (R03509, EC 5.3.1.24). Catalysed by phosphoribosyl isomerase A: priA_2 (Csp1_16060).
(4) 1-(2-Carboxyphenylamino)-1-deoxy-D-ribulose 5-phosphate <=> Indoleglycerol phosphate. 1-(2-Carboxyphenylamino)-1-deoxy-D-ribulose 5-phosphate <=> Indoleglycerol phosphate + CO2 + H2O (R03508, EC 4.1.1.48). Catalysed by indole-3-glycerol phosphate synthase: trpC (Csp1_16000).
(5) Indoleglycerol phosphate <=> L-Tryptophan. L-Serine + Indoleglycerol phosphate <=> L-Tryptophan + D-Glyceraldehyde 3-phosphate + H2O (R02722, EC 4.2.1.20). Catalysed by tryptophan synthase alpha chain: trpA (Csp1_15980); tryptophan synthase beta chain: trpB (Csp1_15990).

Phenylalanine biosynthesis, chorismate => phenylpyruvate => phenylalanine (module M00024, partly present)
(1) Chorismate <=> Prephenate (R01715, EC 5.4.99.5). Catalysed by chorismate mutase: Csp1_08340.
(2) Prephenate => Phenylpyruvate. Prephenate <=> Phenylpyruvate + H2O + CO2 (R01373, EC 4.2.1.51). Catalysed by prephenate dehydratase: pheA (Csp1_25360).
(3) Phenylpyruvate <=> L-Phenylalanine. L-Phenylalanine + 2-Oxoglutarate <=> Phenylpyruvate + L-Glutamate (R00694, EC 2.6.1.9). Catalysed by histidinol-phosphate aminotransferase: pat (Csp1_03620), hisC (Csp1_16100).

Tyrosine biosynthesis, chorismate => HPP => tyrosine (module M00025, partly present)
(1) Chorismate <=> Prephenate. Reaction R01715 (Csp1_08340), as in step 1 of module M00024.
(2) Prephenate <=> 3-(4-Hydroxyphenyl)pyruvate. Prephenate + NAD+ <=> 3-(4-Hydroxyphenyl)pyruvate + CO2 + NADH + H+ (R01728, EC 1.3.1.12). Catalysed by prephenate dehydrogenase: tyrA (Csp1_03850).
(3) 3-(4-Hydroxyphenyl)pyruvate <=> L-Tyrosine. L-Tyrosine + 2-Oxoglutarate <=> 3-(4-Hydroxyphenyl)pyruvate + L-Glutamate (R00734, EC 2.6.1.9). Catalysed by histidinol-phosphate aminotransferase: pat, hisC.

Further reactions
- L-Arogenate => L-Phenylalanine. L-Arogenate <=> L-Phenylalanine + H2O + CO2 (R00691, EC 4.2.1.51). Catalysed by prephenate dehydratase: pheA.
- Indoleglycerol phosphate <=> Indole. Indoleglycerol phosphate <=> Indole + D-Glyceraldehyde 3-phosphate (R02340, EC 4.2.1.20). Catalysed by tryptophan synthase alpha chain: trpA; tryptophan synthase beta chain: trpB.
- Indole => L-Tryptophan. L-Serine + Indole <=> L-Tryptophan + H2O (R00674, EC 4.2.1.20). Catalysed by tryptophan synthase alpha chain: trpA; tryptophan synthase beta chain: trpB.
